Aeromonas_bestiarum_S23_bc23__testmultiplegenomes_RAST_fbamodel_SEED_model (TheMEMOLab/SalmonMicrobialGenomeAtlas_SMGA): genome-scale metabolic model of Aeromonas bestiarum
File Aeromonas_bestiarum_S23_bc23__testmultiplegenomes.RAST.fbamodel.sbml in the GitHub repository TheMEMOLab/SalmonMicrobialGenomeAtlas_SMGA.

The model has 1399 reactions, 1337 metabolites and 1094 genes. Metabolites by compartment: cytosol_0 1099, extracellular_0 238.
The model file names no subsystems; reactions are grouped by the subsystem or pathway that their identifiers have in BiGG, VMH, KEGG or MetaCyc, so a group may be only a fragment of its pathway.

Subsystems (reactions, genes):
- Reactions with no subsystem: 312, 253
- Transport: 156, 244
- Exchange and demand reactions: 122, 0
- Purine metabolism: 80, 62
- Pyrimidine metabolism: 70, 41
- Fatty acid biosynthesis: 35, 24
- Glycine, serine and threonine metabolism: 25, 35
- Arginine and proline metabolism: 24, 36
- Glycolysis / Gluconeogenesis: 21, 36
- Porphyrin and chlorophyll metabolism: 21, 16
- Cysteine and methionine metabolism: 21, 20
- Alanine, aspartate and glutamate metabolism: 21, 40
- Lipopolysaccharide biosynthesis: 21, 22
- Phenylalanine, tyrosine and tryptophan biosynthesis: 19, 18
- Ubiquinone and other terpenoid-quinone biosynthesis: 18, 23
- Nicotinate and nicotinamide metabolism: 17, 22
- Valine, leucine and isoleucine degradation: 17, 18
- Pentose phosphate pathway: 15, 15
- Histidine metabolism: 15, 17
- Fatty acid elongation: 14, 9
- Amino sugar and nucleotide sugar metabolism: 14, 16
- Pantothenate and CoA biosynthesis: 13, 9
- Fatty Acid Degradation: 12, 11
- Folate biosynthesis: 12, 13
- Vitamin B6 metabolism: 12, 11
- Lysine biosynthesis: 12, 10
- Citrate cycle (TCA cycle): 11, 10
- Valine, leucine and isoleucine biosynthesis: 11, 14
- Pyruvate metabolism: 10, 15
- Propanoate metabolism: 10, 15
- Terpenoid backbone biosynthesis: 10, 7
- Riboflavin metabolism: 9, 8
- Galactose metabolism: 9, 14
- Starch and sucrose metabolism: 9, 9
- One carbon pool by folate: 9, 8
- Glyoxylate and dicarboxylate metabolism: 8, 11
- Thiamine metabolism: 8, 5
- biotin biosynthesis I: 8, 11
- Methane metabolism: 7, 7
- Nitrogen metabolism: 7, 10
- Peptidoglycan biosynthesis: 7, 5
- Streptomycin biosynthesis: 6, 7
- Glutathione metabolism: 6, 12
- Pentose and glucuronate interconversions: 6, 5
- Biotin metabolism: 6, 5
- molybdenum cofactor biosynthesis: 6, 7
- Phenylalanine metabolism: 5, 12
- Glycerophospholipid metabolism: 5, 5
- superpathway of chorismate metabolism: 5, 4
- Glycerolipid metabolism: 4, 8
- beta-Alanine metabolism: 4, 7
- Carbon fixation in photosynthetic organisms: 3, 3
- Lysine degradation: 3, 3
- Fructose and mannose metabolism: 3, 3
- Sulfur metabolism: 3, 7
- D-Glutamine and D-glutamate metabolism: 3, 3
- glycerol-3-phosphate to cytochrome bo oxidase electron transfer: 2, 4
- Taurine and hypotaurine metabolism: 2, 3
- Carbon fixation pathways in prokaryotes: 2, 5
- aerobic respiration I (cytochrome c): 2, 12
- Butanoate metabolism: 2, 7
- Lipid A-core biosynthesis (E. coli K-12): 2, 4
- Inositol phosphate metabolism: 2, 1
- Tyrosine metabolism: 2, 2
- Lipoic acid metabolism: 2, 2
- Tryptophan metabolism: 2, 1
- adenosylcobalamin biosynthesis II (aerobic): 2, 4
- D-Alanine metabolism: 2, 4
- Synthesis and degradation of ketone bodies: 2, 2
- long-chain fatty acid activation: 2, 5
- thiazole biosynthesis II (aerobic bacteria): 2, 2
- bis(guanylyl molybdenum cofactor) biosynthesis: 2, 1
- (aminomethyl)phosphonate degradation: 1, 2
- mixed acid fermentation: 1, 4
- glycerol degradation I: 1, 1
- superoxide radicals degradation: 1, 2
- ATP biosynthesis: 1, 9
- superpathway of methylglyoxal degradation: 1, 1
- sedoheptulose bisphosphate bypass: 1, 1
- methanogenesis from H2 and CO2: 1, 1
- Biosynthesis of siderophore group nonribosomal peptides: 1, 4
- S-adenosyl-L-methionine cycle I: 1, 1
- superpathway of (Kdo)2-lipid A biosynthesis: 1, 1
- spermine and spermidine degradation I: 1, 1
- sporopollenin precursors biosynthesis: 1, 1
- Cyanoamino acid metabolism: 1, 1
- L-lysine biosynthesis I: 1, 2
- superpathway of phospholipid biosynthesis I (bacteria): 1, 1
- 2-deoxy-D-glucose 6-phosphate degradation: 1, 1
- Butirosin and neomycin biosynthesis: 1, 1
- rubber biosynthesis: 1, 1
- glycerol degradation V: 1, 4
- formaldehyde oxidation II (glutathione-dependent): 1, 1
- Geraniol degradation: 1, 1
- Biosynthesis of unsaturated fatty acids: 1, 1
- ophiobolin F biosynthesis: 1, 1
- phenylmercury acetate degradation: 1, 1
- Selenocompound metabolism: 1, 1
- L-valine degradation I: 1, 1
- Aminobenzoate degradation: 1, 2
- superpathway of histidine, purine, and pyrimidine biosynthesis: 1, 1
- 9-decynoate biosynthesis: 1, 3
- superpathway of purine nucleotides de novo biosynthesis II: 1, 1
- Benzoate degradation: 1, 3
- aminopropanol phosphate biosynthesis II: 1, 1
- thiamine diphosphate biosynthesis I (E. coli): 1, 1
- L-lysine degradation VII: 1, 0
- cytidylyl molybdenum cofactor biosynthesis: 1, 1
- prenylated FMNH2 biosynthesis: 1, 1
- biotin biosynthesis II: 1, 1
- thiazole biosynthesis I (facultative anaerobic bacteria): 1, 1
- guanylyl molybdenum cofactor biosynthesis: 1, 1
- pyruvate fermentation to acetate and lactate I: 1, 4
- bis(tungstenpterin) cofactor biosynthesis: 1, 3
- methylerythritol phosphate pathway I: 1, 1
- UDP-N-acetyl-beta-L-fucosamine biosynthesis: 1, 1
- lipoate biosynthesis and incorporation III (Bacillus): 1, 1
- glycogen degradation I: 1, 1
- iron reduction and absorption: 1, 0

Biomass reaction GramNegativeBiomass auto biomass: 0.375389 L-Leucine + 0.241799 L-Isoleucine + 0.00280616 Fe2+ + 0.00280616 Siroheme + 0.00280616 Cu2+ + 0.00280616 5-Methyltetrahydrofolate + RNA transcription + 0.00280616 BIOT + 0.00280616 GSH + 0.00280616 FAD + 0.00280616 UDP-N-acetylglucosamine + 0.427934 L-Alanine + 0.00280616 Co2+ + 0.0311453 Phosphatidylglycerol dioctadecanoyl + 0.00280616 10-Formyltetrahydrofolate + 0.135407 GTP + 0.184355 L-Proline + 0.00280616 FMN + 0.00280616 ACP + Protein biosynthesis + 35.5403 H2O + 0.00280616 Ubiquinone-8 + 0.285438 L-Lysine + 0.00280616 Tetrahydrofolate + 0.0192869 dCTP + 0.0127511 TTP + 0.00280616 Putrescine + 0.0192869 dGTP + 0.00280616 Sulfate + 0.00280616 Mg + 0.00280616 Calomide + 0.219088 L-Glutamate + DNA replication + 0.120677 L-Tyrosine + 0.50987 Glycine + 0.00280616 NAD + 0.00280616 Riboflavin + 0.0250106 Peptidoglycan polymer (n subunits) + 40.1102 ATP + 0.00280616 Mn2+ + 0.200831 L-Asparagine + 0.00280616 Zn2+ + 0.00280616 2-Demethylmenaquinone 8 + 0.246697 L-Arginine + 0.0841036 CTP + 0.00280616 Cl- + 0.0127511 dATP + 0.0908319 UTP + 0.0311453 phosphatidylethanolamine dioctadecanoyl + 0.00280616 Pyridoxal phosphate + 0.211073 L-Threonine + 0.00280616 S-Adenosyl-L-methionine + 0.0250106 Bactoprenyl diphosphate + 0.00280616 K+ + 0.00280616 Spermidine + 0.200831 L-Aspartate + 0.0761465 L-Cysteine + 0.00280616 Heme + 0.00280616 CoA + 0.0250106 core oligosaccharide lipid A + 0.179456 L-Serine + 0.00280616 Ca2+ + 0.352233 L-Valine + 0.00280616 TPP + 0.0472019 L-Tryptophan + 0.154519 L-Phenylalanine + 0.00280616 fe3 + 0.00280616 Menaquinone 8 + 0.00280616 NADP + 0.0792636 L-Histidine + 0.219088 L-Glutamine + 0.0311453 Stearoylcardiolipin (B. subtilis) + 0.127801 L-Methionine => 40 ADP + 0.0250106 Peptidoglycan polymer (n-1 subunits) + 39.9972 Phosphate + Biomass + 0.00280616 Dimethylbenzimidazole + 0.00280616 apo-ACP + 0.00280616 Cobinamide + 0.484594 PPi + 40 H+